Organism: Brassica napus
Source: MapMan bin assignment (PLAZA 5.0)

Genes assigned to this bin (10):
C07p13670, A09p32690, A07p08810, A03p27540, C06p12280, A02p26760, C02p42560, C03p33250, A01p31490, C01p40130

MapMan bin: Lipid metabolism > lipid degradation > sphingolipid degradation > glucosylceramidase (GCD)
Identifier: 5.7.5.1
Parent bin: Lipid metabolism > lipid degradation > sphingolipid degradation
